EMBL GEMs Methylovulum miyakonense HT12: Tyrosine, Tryptophan, and Phenylalanine Metabolism
Organism: Methylovulum miyakonense HT12
19 reactions and 23 genes.
The model file names no subsystems; reactions are grouped by the subsystem or pathway that their identifiers have in BiGG, VMH, KEGG or MetaCyc, so a group may be only a fragment of its pathway.

1. 3-deoxy-D-arabino-heptulosonate 7-phosphate synthetase, EC 2.5.1.54
   D-Erythrose 4-phosphate + H2O + Phosphoenolpyruvate → 2-Dehydro-3-deoxy-D-arabino-heptonate 7-phosphate + Phosphate  (cytosol)
   Genes: WP_019864486.1

2. 3-dehydroquinate synthase, EC 4.2.3.4
   2-Dehydro-3-deoxy-D-arabino-heptonate 7-phosphate → 3-Dehydroquinate + Phosphate  (cytosol)
   Genes: WP_019866976.1

3. 3-dehydroquinate dehydratase, irreversible, EC 4.2.1.10
   3-Dehydroquinate → 3-Dehydroshikimate + H2O  (cytosol)
   Genes: WP_019864663.1

4. Shikimate dehydrogenase, EC 1.1.1.282
   3-Dehydroshikimate + H+ + NADPH ⇌ NADP+ + Shikimate  (cytosol)
   Genes: WP_019866313.1 or WP_019868369.1

5. Shikimate kinase, EC 2.7.1.71
   ATP + Shikimate → ADP + H+ + Shikimate 5-phosphate  (cytosol)
   Genes: WP_029151714.1

6. 3-phosphoshikimate 1-carboxyvinyltransferase, EC 2.5.1.19
   Phosphoenolpyruvate + Shikimate 5-phosphate ⇌ 5-O-(1-Carboxyvinyl)-3-phosphoshikimate + Phosphate  (cytosol)
   Genes: WP_019866298.1

7. Chorismate synthase, EC 4.2.3.5
   5-O-(1-Carboxyvinyl)-3-phosphoshikimate → Chorismate + Phosphate  (cytosol)
   Genes: WP_019864386.1

8. Anthranilate synthase, EC 4.1.3.27
   Chorismate + L-Glutamine → Anthranilate + L-Glutamate + H+ + Pyruvate  (cytosol)
   Genes: WP_019865232.1 and WP_019865233.1

9. Anthranilate phosphoribosyltransferase, EC 2.4.2.18
   Anthranilate + 5-Phospho-alpha-D-ribose 1-diphosphate → Diphosphate + N-(5-Phospho-D-ribosyl)anthranilate  (cytosol)
   Genes: WP_019865312.1 or WP_019865553.1

10. Phosphoribosylanthranilate isomerase (irreversible), EC 5.3.1.24
   N-(5-Phospho-D-ribosyl)anthranilate → 1-(2-Carboxyphenylamino)-1-deoxy-D-ribulose 5-phosphate  (cytosol)
   Genes: WP_019867965.1

11. Indole-3-glycerol-phosphate synthase, EC 4.1.1.48
   1-(2-Carboxyphenylamino)-1-deoxy-D-ribulose 5-phosphate + H+ → C'-(3-Indolyl)-glycerol 3-phosphate + CO2 + H2O  (cytosol)
   Genes: WP_019865554.1

12. Tryptophan synthase (indoleglycerol phosphate), EC 4.2.1.20
   C'-(3-Indolyl)-glycerol 3-phosphate + L-Serine → Glyceraldehyde 3-phosphate + H2O + L-Tryptophan  (cytosol)
   Genes: WP_019867966.1 and WP_019867967.1

13. Tryptophan synthase (indoleglycerol phosphate), EC 4.2.1.20
   C'-(3-Indolyl)-glycerol 3-phosphate → Glyceraldehyde 3-phosphate + Indole  (cytosol)
   Genes: WP_019867967.1

14. Tryptophan synthase (indole), EC 4.2.1.20
   Indole + L-Serine → H2O + L-Tryptophan  (cytosol)
   Genes: WP_019867966.1

15. Phenylalanine transaminase, EC 2.6.1.9
   2-Oxoglutarate + L-Phenylalanine ⇌ L-Glutamate + Phenylpyruvate  (cytosol)
   Genes: WP_019865983.1 or WP_019866295.1 or WP_019866350.1 or WP_019868366.1

16. Tyrosine transaminase, EC 2.6.1.1, 2.6.1.5, 2.6.1.57
   2-Oxoglutarate + L-Tyrosine ⇌ 3-(4-Hydroxyphenyl)pyruvate + L-Glutamate  (cytosol)
   Genes: WP_019865983.1 or WP_019866295.1 or WP_019866350.1

17. Chorismate mutase, EC 5.4.99.5
   Chorismate → Prephenate  (cytosol)
   Genes: WP_019865433.1 or WP_019866292.1

18. Prephenate dehydrogenase, EC 1.3.1.12
   NAD+ + Prephenate → 3-(4-Hydroxyphenyl)pyruvate + CO2 + NADH  (cytosol)
   Genes: WP_019866296.1 or WP_019866298.1

19. Prephenate dehydratase, EC 4.2.1.91
   H+ + Prephenate → CO2 + H2O + Phenylpyruvate  (cytosol)
   Genes: WP_019866292.1

Genes: WP_019865312.1, WP_019865553.1, WP_019865232.1, WP_019865233.1, WP_019865433.1, WP_019866292.1, WP_019864386.1, WP_019864486.1, WP_019866976.1, WP_019864663.1, WP_019865554.1, WP_019865983.1, WP_019866295.1, WP_019866350.1, WP_019868366.1, WP_019866296.1, WP_019866298.1, WP_019867965.1, WP_019866313.1, WP_019868369.1, WP_029151714.1, WP_019867966.1, WP_019867967.1